Adenosylcobalamin biosynthesis in Paenibacillus polysaccharolyticus

Class: Cofactor biosynthesis. Proteins placed by automatic annotation (unreviewed entries).

Sub-pathway: cob(II)yrinate a,c-diamide from sirohydrochlorin (anaerobic route)
Step 6 of 10: cobalt-precorrin-5B (C(1))-methyltransferase (EC 2.1.1.195). Genes: cbiD (SAMN05720606_11975, A0A1G5L416)
  Co-precorrin-5B + S-adenosyl-L-methionine = Co-precorrin-6A + S-adenosyl-L-homocysteine [RHEA:26285]
Step 10 of 10: cobyrinate a,c-diamide synthase (glutamine-hydrolyzing) (EC 6.3.5.11). Genes: cbiA (SAMN05720606_11980, A0A1G5L4R7)
  cob(II)yrinate + 2 L-glutamine + 2 ATP + 2 H2O = cob(II)yrinate a,c diamide + 2 L-glutamate + 2 ADP + 2 phosphate + 2 H(+) [RHEA:26289]

Sub-pathway: adenosylcobalamin from cob(II)yrinate a,c-diamide
Step 2 of 7: corrinoid adenosyltransferase (EC 2.5.1.17). Genes: SAMN05720606_111269 (A0A1G5JQQ5)
  2 cob(II)alamin + reduced [electron-transfer flavoprotein] + 2 ATP = 2 adenosylcob(III)alamin + 2 triphosphate + oxidized [electron-transfer flavoprotein] + 3 H(+) [RHEA:28671]
  2 cob(II)yrinate a,c diamide + reduced [electron-transfer flavoprotein] + 2 ATP = 2 adenosylcob(III)yrinate a,c-diamide + 2 triphosphate + oxidized [electron-transfer flavoprotein] + 3 H(+) [RHEA:11528]
Step 5 of 7: adenosylcobinamide-phosphate guanylyltransferase (EC 2.7.7.62); adenosylcobinamide kinase (EC 2.7.1.156). Genes: SAMN05720606_10547 (A0A1G5G209), SAMN05720606_111268 (A0A1G5JQP4)
  adenosylcob(III)inamide phosphate + GTP + H(+) = adenosylcob(III)inamide-GDP + diphosphate [RHEA:22712]
  adenosylcob(III)inamide + GTP = adenosylcob(III)inamide phosphate + GDP + H(+) [RHEA:15765]
  adenosylcob(III)inamide + ATP = adenosylcob(III)inamide phosphate + ADP + H(+) [RHEA:15769]
Step 7 of 7: adenosylcobinamide-GDP ribazoletransferase (EC 2.7.8.26). Genes: cobS (SAMN05720606_10546, A0A1G5G1L8)
  alpha-ribazole + adenosylcob(III)inamide-GDP = adenosylcob(III)alamin + GMP + H(+) [RHEA:16049]
  alpha-ribazole 5'-phosphate + adenosylcob(III)inamide-GDP = adenosylcob(III)alamin 5'-phosphate + GMP + H(+) [RHEA:23560]

Not placed at a step:
Member: threonine-phosphate decarboxylase (EC 4.1.1.81). Genes: SAMN05720606_10556 (A0A1G5G1N5)
  O-phospho-L-threonine + H(+) = (R)-1-aminopropan-2-yl phosphate + CO2 [RHEA:11492]
Other members. Genes: cobQ (SAMN05720606_10545, A0A1G5G1V5), cobD (SAMN05720606_10554, A0A1G5G2J6), SAMN05720606_11971 (A0A1G5L3B9), SAMN05720606_11976 (A0A1G5L426), SAMN05720606_11977 (A0A1G5L4E8), SAMN05720606_11973 (A0A1G5L4K5), SAMN05720606_11974 (A0A1G5L4L5), SAMN05720606_11978 (A0A1G5L4Y9)
